Cytoskeleton organisation > microtubular network > microtubule Tubulin heterodimer formation > Augmin gamma-Tubulin Ring Complex recruiting complex > component AUG4
Malus domestica, MapMan bin assignment (PLAZA 5.0)

Identifier: 20.1.2.2.4
Parent bin: Cytoskeleton organisation > microtubular network > microtubule Tubulin heterodimer formation > Augmin gamma-Tubulin Ring Complex recruiting complex

Genes assigned to this bin (3):
- MD09G1208700
- MD17G1190200
- MD03G1200100
